Thiamine biosynthesis in Aquirhabdus parva HYN0046

Genome GCF_003351745.1 (Gammaproteobacteria); 6 of 11 orthologous groups present.

- ThiC, 4-amino-2-methyl-5-hydroxymethylpyrimidine (HMP) synthase ThiC (COG0422; EC 4.1.99.17): HYN46_RS16295 (WP_114900365.1, 626 aa)
- ThiD, Hydroxymethylpyrimidine/phosphomethylpyrimidine kinase (COG0351; EC 2.7.1.49;EC 2.7.4.7): HYN46_RS03970 (WP_114900589.1, 261 aa)
- ThiS, Sulfur carrier protein ThiS (COG2104): HYN46_RS06415 (WP_228254909.1, 67 aa)
- ThiE, Thiamine monophosphate synthase (COG0352; EC 2.5.1.3): HYN46_RS04755 (WP_114898324.1, 315 aa), HYN46_RS06270 (WP_114900651.1, 214 aa)
- ThiG, Thiazole synthase ThiGH, ThiG subunit (COG2022; EC 2.8.1.10): HYN46_RS06405 (WP_114898601.1, 270 aa)
- ThiL, Thiamine monophosphate kinase (COG0611; EC 2.7.4.16): HYN46_RS00500 (WP_114897620.1, 325 aa)
Not found in this genome: ThiI (COG0301), ThiH (COG1060), ThiM (COG2145), ThiN (COG1564), ThiR (COG1992)
